Nitrate reduction (denitrification) in Paenacidovorax caeni

Class: Nitrogen metabolism. Proteins placed by automatic annotation (unreviewed entries).

Sub-pathway: dinitrogen from nitrate
Step 4 of 4: nitrous-oxide reductase (EC 1.7.2.4). Genes: nosZ (SAMN04489707_103125, A0A1I7JUL7)
  N2 + 2 Fe(III)-[cytochrome c] + H2O = nitrous oxide + 2 Fe(II)-[cytochrome c] + 2 H(+) [RHEA:43108]
